KBase model GCF_000183665.1: Porphyrin and chlorophyll metabolism
Organism: Candidatus Liberibacter solanacearum CLso-ZC1
20 reactions and 8 genes.
The model file names no subsystems; reactions are grouped by the subsystem or pathway that their identifiers have in BiGG, VMH, KEGG or MetaCyc, so a group may be only a fragment of its pathway.

reaction | equation | compartment | EC | gene rule | PMID
rxn03384_c0: Uroporphyrinogen I carboxy-lyase | 4 H+ + UroporphyrinogenI ⇌ 4 CO2 + CoproporphyrinogenI | cytosol | 4.1.1.37 | hemE [CKC_RS01355] | -
rxn06937_c0: L-Glutamate:tRNA(Glu) ligase (AMP-forming) | ATP + L-Glutamate + tRNA-Glu → PPi + AMP + H+ + L-Glutamyl-tRNA-Glu | cytosol | 6.1.1.17, 6.1.1.24 | gltX [CKC_RS04000] | -
rxn00029_c0: 5-aminolevulinate hydro-lyase (adding 5-aminolevulinate and cyclizing; porphobilinogen-forming) | 2 5-Aminolevulinate → 2 H2O + H+ + Porphobilinogen | cytosol | 4.2.1.24 | hemB [CKC_RS02335] | -
rxn00060_c0: porphobilinogen:(4-[2-carboxyethyl]-3-[carboxymethyl]pyrrol-2-yl)methyltransferase (hydrolysing) | H2O + 4 Porphobilinogen → 4 NH3 + Hydroxymethylbilane | cytosol | 2.5.1.61, 4.3.1.8 | hemC [CKC_RS03070] | -
rxn02264_c0: Hydroxymethylbilane hydro-lyase(cyclizing) | Hydroxymethylbilane ⇌ H2O + UroporphyrinogenIII | cytosol | 4.2.1.75 | CKC_RS03065 | -
rxn02288_c0: Uroporphyrinogen-III carboxy-lyase | 4 H+ + UroporphyrinogenIII ⇌ 4 CO2 + CoproporphyrinogenIII | cytosol | 4.1.1.37 | hemE [CKC_RS01355] | -
rxn02303_c0: Coproporphyrinogen:oxygen oxidoreductase(decarboxylating) | O2 + 2 H+ + CoproporphyrinogenIII ⇌ 2 H2O + 2 CO2 + ProtoporphyrinogenIX | cytosol | 1.3.3.3 | hemF [CKC_RS03470] | -
rxn02304_c0: Protoporphyrinogen-IX:oxygen oxidoreductase | 3 O2 + 2 ProtoporphyrinogenIX → 6 H2O + 2 Protoporphyrin | cytosol | 1.3.3.4 | - | -
rxn00224_c0: protoheme ferro-lyase (protoporphyrin-forming) | Protoporphyrin + Fe2+ ⇌ Heme + 2 H+ | cytosol | 4.99.1.1 | hemH [CKC_RS04205] | -
rxn08707_c0: protoheme IX farnesyltransferase | H2O + Heme + Farnesyldiphosphate ⇌ PPi + H+ + hemeO | cytosol | 2.5.1.- | CKC_RS02110 | -
rxn02287_c0: S-Adenosyl-L-methionine:uroporphyrin-III C-methyltransferase | 2 S-Adenosyl-L-methionine + UroporphyrinogenIII → 2 S-Adenosyl-homocysteine + H+ + Precorrin 2 | cytosol | 2.1.1.107 | - | -
rxn02774_c0: S-Adenosyl-L-methionine:uroporphyrin-III C-methyltransferase | NAD + Precorrin 2 → NADH + 2 H+ + Sirohydrochlorin | cytosol | 1.3.1.76 | - | -
rxn02056_c0: S-Adenosyl-L-methionine:uroporphyrin-III C-methyltransferase | Sirohydrochlorin + Fe2+ → 2 H+ + Siroheme | cytosol | 4.99.1.4 | - | -
rxn02897_c0: Nicotinate-nucleotide:dimethylbenzimidazole phospho-D-ribosyltransferase | Nicotinate ribonucleotide + Dimethylbenzimidazole → H+ + Niacin + alpha-Ribazole 5'-phosphate | cytosol | 2.4.2.21 | - | -
rxn03150_c0: alpha-ribazole 5-phosphate phosphatase | H2O + alpha-Ribazole 5'-phosphate → Phosphate + alpha-Ribazole | cytosol | 3.1.3.73 | - | -
rxn03538_c0: Adenosylcobalamin 5'-phosphate synthase | alpha-Ribazole + Adenosylcobinamide-GDP → H+ + GMP + Calomide | cytosol | 2.7.8.26 | - | -
rxn00056_c0: Fe(II):oxygen oxidoreductase | 2 H2O + 4 fe3 → O2 + 4 H+ + 4 Fe2+ | cytosol | 1.16.3.1 | - | -
rxn05029_c0: ATP:cobinamide Cobeta-adenosyltransferase | ATP + H+ + Cobinamide → Triphosphate + Adenosyl cobinamide | cytosol | 2.5.1.17 | - | -
rxn03536_c0: Adenosyl cobinamide kinase | ATP + Adenosyl cobinamide → ADP + H+ + Adenosyl cobinamide phosphate | cytosol | 2.7.1.156 | - | -
rxn03537_c0: Adenosyl cobinamide phosphate guanyltransferase | GTP + Adenosyl cobinamide phosphate → PPi + H+ + Adenosylcobinamide-GDP | cytosol | 2.7.7.62 | - | -